Abscisic acid homeostasis

Organism: Lathyrus sativus
Source: Plant Reactome R-LST-9608520; GO: abscisic acid homeostasis (GO:1902265)

Inferred computationally, by protein orthology, from the curated rice pathway; names of forms and residue numbers follow that pathway's proteins.

Parent pathway: Hormone signaling, transport, and metabolism
Child pathways:
- Abscisic acid biosynthesis

Participating genes (sub-pathways included) (3): gene-LATHSAT_LOCUS17871, gene-LATHSAT_LOCUS30351, gene-LATHSAT_LOCUS4341